DTDP-L-rhamnose biosynthesis in Thiorhodococcus drewsii AZ1

Class: Carbohydrate biosynthesis. Proteins placed by automatic annotation (unreviewed entries).

Member: dTDP-4-dehydrorhamnose 3,5-epimerase (EC 5.1.3.13). Genes: ThidrDRAFT_0788 (G2DXR1)
  dTDP-4-dehydro-6-deoxy-alpha-D-glucose = dTDP-4-dehydro-beta-L-rhamnose [RHEA:16969]
Member: dTDP-4-dehydrorhamnose reductase (EC 1.1.1.133). Genes: ThidrDRAFT_0787 (G2DXR0)
  dTDP-beta-L-rhamnose + NADP(+) = dTDP-4-dehydro-beta-L-rhamnose + NADPH + H(+) [RHEA:21796]
